EMBL GEMs Fervidobacterium nodosum Rt17 B1: Transport, extracellular
Organism: Fervidobacterium nodosum Rt17 B1
28 reactions and 12 genes.
The model file names no subsystems; reactions are grouped by the subsystem or pathway that their identifiers have in BiGG, VMH, KEGG or MetaCyc, so a group may be only a fragment of its pathway.

1. 4 aminobutyrate reversible transport in via proton symport (ABUTt2r)
   4-Aminobutanoate [extracellular space] + H+ [extracellular space] ⇌ 4-Aminobutanoate [cytosol] + H+ [cytosol]

2. Acetoacetate transport via proton symport (ACACt2)
   Acetoacetate [extracellular space] + H+ [extracellular space] ⇌ Acetoacetate [cytosol] + H+ [cytosol]

3. Acetaldehyde reversible transport (ACALDt)
   Acetaldehyde [extracellular space] ⇌ Acetaldehyde [cytosol]
   Genes: none (spontaneous)

4. D arabinose reversible transport (ARAB_Dt)
   D Arabinose [extracellular space] ⇌ D Arabinose [cytosol]

5. Butyrate transport via proton symport, reversible (BUTt2r)
   Butyrate (n-C4:0) [extracellular space] + H+ [extracellular space] ⇌ Butyrate (n-C4:0) [cytosol] + H+ [cytosol]

6. Benzoate transport (diffusion) (BZt)
   Benzoate [extracellular space] ⇌ Benzoate [cytosol]
   Genes: none (spontaneous)

7. CO2 transporter via diffusion (CO2t)
   CO2 [extracellular space] ⇌ CO2 [cytosol]
   Genes: none (spontaneous)

8. Deoxyribose transport via ABC system (DRIBabc)
   ATP [cytosol] + H2O [cytosol] + Deoxyribose [extracellular space] → ADP [cytosol] + H+ [cytosol] + Phosphate [cytosol] + Deoxyribose [cytosol]

9. Ethanolamine transport via diffusion  extracellular (ETHAt)
   Ethanolamine [extracellular space] ⇌ Ethanolamine [cytosol]

10. Glycolate transport via proton symport, reversible (GLYCLTt2r)
   Glycolate [extracellular space] + H+ [extracellular space] ⇌ Glycolate [cytosol] + H+ [cytosol]

11. Guanine reversible transport via proton symport (GUAt2r)
   Guanine [extracellular space] + H+ [extracellular space] → Guanine [cytosol] + H+ [cytosol]
   Genes: WP_011993362.1

12. H2O transport via diffusion (H2Ot)
   H2O [extracellular space] ⇌ H2O [cytosol]
   Genes: none (spontaneous)

13. H2St
   Hydrogen sulfide [extracellular space] ⇌ Hydrogen sulfide [cytosol]
   Genes: none (spontaneous)

14. Hypoxanthine reversible transport via proton symport (HXANt2r)
   H+ [extracellular space] + Hypoxanthine [extracellular space] → H+ [cytosol] + Hypoxanthine [cytosol]
   Genes: WP_011993362.1

15. Indole transport via proton symport, reversible (INDOLEt2r)
   H+ [extracellular space] + Indole [extracellular space] ⇌ H+ [cytosol] + Indole [cytosol]

16. Lactose transport via proton symport (LCTSt)
   H+ [extracellular space] + Lactose [extracellular space] ⇌ H+ [cytosol] + Lactose [cytosol]

17. Maltotetraose transport via ABC system (MALTTTRabc), EC 3.6.3
   ATP [cytosol] + H2O [cytosol] + Maltotetraose [extracellular space] → ADP [cytosol] + H+ [cytosol] + Maltotetraose [cytosol] + Phosphate [cytosol]
   Genes: WP_011993949.1 and WP_011993951.1 and WP_083756795.1

18. Nicotinic acid transport (NACt)
   Nicotinate [extracellular space] → Nicotinate [cytosol]

19. Sodium proton antiporter  HNA is 11 (NAt3_1)
   Sodium [cytosol] + H+ [extracellular space] → H+ [cytosol] + Sodium [extracellular space]
   Genes: WP_011994869.1 or WP_011994871.1 or WP_011994872.1

20. Ammonia reversible transport (NH4t)
   Ammonium [extracellular space] ⇌ Ammonium [cytosol]
   Genes: none (spontaneous)

21. NO transport (diffusion) (NOt)
   Nitric oxide [extracellular space] ⇌ Nitric oxide [cytosol]

22. O2 transport  diffusion (O2t)
   O2 [extracellular space] ⇌ O2 [cytosol]
   Genes: none (spontaneous)

23. Phosphate reversible transport via symport (PIt2r)
   H+ [extracellular space] + Phosphate [extracellular space] ⇌ H+ [cytosol] + Phosphate [cytosol]
   Genes: WP_011993537.1 or WP_011993676.1 or WP_011994040.1

24. Pyridoxine transport via diffusion (PYDXNtr)
   Pyridoxine [extracellular space] ⇌ Pyridoxine [cytosol]

25. Spermidine transport out via proton antiport (SPMDt3)
   Spermidine [cytosol] + H+ [extracellular space] → H+ [cytosol] + Spermidine [extracellular space]
   Genes: WP_011993733.1

26. Uracil transport via facilated diffusion (URAt)
   Uracil [extracellular space] ⇌ Uracil [cytosol]
   Genes: WP_011994252.1

27. Ornithine transport via diffusion (ORNt)
   Ornithine [extracellular space] ⇌ Ornithine [cytosol]

28. Putrescine/ornithine antiporter (PTRCORNt7)
   Ornithine [cytosol] + Putrescine [extracellular space] ⇌ Putrescine [cytosol] + Ornithine [extracellular space]